Organism: Gossypium hirsutum. Proteins placed by automatic annotation (unreviewed entries).

Sub-pathway: malonyl-CoA from acetyl-CoA
Step 1 of 1: biotin carboxylase (EC 6.3.4.14). Genes: BC1 (A5HJL1), LOC107910621 (A0A1U8K0D7), LOC107927134 (A0A1U8LJK4), LOC107942796 (A0A1U8N2I7), LOC107951345 (A0A1U8NS88)
  N(6)-biotinyl-L-lysyl-[protein] + hydrogencarbonate + ATP = N(6)-carboxybiotinyl-L-lysyl-[protein] + ADP + phosphate + H(+) [RHEA:13501]
Step 1 of 1: biotin carboxylase (EC 6.3.4.14); acetyl-CoA carboxylase (EC 6.4.1.2). Genes: LOC107900939 (A0A1U8J0V9), LOC107921814 (A0A1U8KXI5)
  N(6)-biotinyl-L-lysyl-[protein] + hydrogencarbonate + ATP = N(6)-carboxybiotinyl-L-lysyl-[protein] + ADP + phosphate + H(+) [RHEA:13501]
  hydrogencarbonate + acetyl-CoA + ATP = malonyl-CoA + ADP + phosphate + H(+) [RHEA:11308]
Step 1 of 1: acetyl-CoA carboxytransferase (EC 2.1.3.15). Genes: CTa1 (A8RWV1), CTa2 (A8RWV6), accD (GohiCp030, H9LIB7), LOC107894205 (A0A1U8I9L8), LOC107920246 (A0A1U8KX49), LOC107929274 (A0A1U8LNM3), LOC107945657 (A0A1U8N7Z9)
  N(6)-carboxybiotinyl-L-lysyl-[protein] + acetyl-CoA = N(6)-biotinyl-L-lysyl-[protein] + malonyl-CoA [RHEA:54728]

Pathway: malonyl-CoA biosynthesis (lipid metabolism) in Gossypium hirsutum.
